Serotonin biosynthesis in Scleropages formosus

Class: Aromatic compound metabolism. Proteins placed by automatic annotation (unreviewed entries).

Sub-pathway: serotonin from L-tryptophan
Step 1 of 2: tryptophan 5-monooxygenase (EC 1.14.16.4). Genes: LOC108941264 (A0A8C9RLS0), LOC108942210 (A0A8C9SJ25), tph2 (A0A8C9SMN3)
  (6R)-L-erythro-5,6,7,8-tetrahydrobiopterin + L-tryptophan + O2 = 5-hydroxy-L-tryptophan + (4aS,6R)-4a-hydroxy-L-erythro-5,6,7,8-tetrahydrobiopterin [RHEA:16709]
